# Enzyme classification > EC_6 ligases > EC_6.6 ligase forming nitrogen-metal bond

Organism: Olea europaea
Source: MapMan bin assignment (PLAZA 5.0)

Genes assigned to this bin (1):
- Oeu062333.1

Identifier: 50.6.6
Parent bin: Enzyme classification > EC_6 ligases
